Lipoic acid metabolism - Streptomyces spongiicola
KEGG pathway sspo00785
Organism: Streptomyces spongiicola (Prokaryotes > Bacteria > Actinomycetota > Streptomyces)
The steps and any description are KEGG's general ones. This genome's genes are matched to them by orthology.
Class: Metabolism > Metabolism of cofactors and vitamins

Pyruvate oxidation, pyruvate => acetyl-CoA (module M00307, complete in this genome)
(1) Pyruvate + Thiamin diphosphate => 2-(alpha-Hydroxyethyl)thiamine diphosphate. Pyruvate + Thiamin diphosphate <=> 2-(alpha-Hydroxyethyl)thiamine diphosphate + CO2 (R00014, EC 1.2.4.1). Catalysed by pyruvate dehydrogenase E1 component: aceE (DDQ41_03610), aceE (DDQ41_04850).
(2) 2-(alpha-Hydroxyethyl)thiamine diphosphate + Enzyme N6-(lipoyl)lysine <=> [Dihydrolipoyllysine-residue acetyltransferase] S-acetyldihydrolipoyllysine + Thiamin diphosphate (R03270, EC 1.2.4.1). Catalysed by pyruvate dehydrogenase E1 component: aceE.
(3) [Dihydrolipoyllysine-residue acetyltransferase] S-acetyldihydrolipoyllysine => Acetyl-CoA + Enzyme N6-(dihydrolipoyl)lysine. Acetyl-CoA + Enzyme N6-(dihydrolipoyl)lysine <=> CoA + [Dihydrolipoyllysine-residue acetyltransferase] S-acetyldihydrolipoyllysine (R02569, EC 2.3.1.12). Catalysed by pyruvate dehydrogenase E2 component (dihydrolipoyllysine-residue acetyltransferase): sucB (DDQ41_03595).
Alternative to steps 1-3: Pyruvate => Acetyl-CoA. Pyruvate + CoA + NAD+ <=> Acetyl-CoA + CO2 + NADH + H+ (R00209, EC 1.2.1.104). Catalysed by pyruvate dehydrogenase E1 component: aceE; dihydrolipoyl dehydrogenase: lpdA (DDQ41_03590); pyruvate dehydrogenase E2 component (dihydrolipoyllysine-residue acetyltransferase): sucB.
(4) Enzyme N6-(dihydrolipoyl)lysine <=> Enzyme N6-(lipoyl)lysine. Enzyme N6-(dihydrolipoyl)lysine + NAD+ <=> Enzyme N6-(lipoyl)lysine + NADH + H+ (R07618, EC 1.8.1.4). Catalysed by dihydrolipoyl dehydrogenase: lpdA.

Lipoic acid biosynthesis, plants and bacteria, octanoyl-ACP => dihydrolipoyl-E2/H (module M00881, complete in this genome)
(1) Octanoyl-[acp] => [Lipoyl-carrier protein E2]-N6-octanoyl-L-lysine. Octanoyl-[acp] + Lipoyl-carrier protein E2 <=> [Lipoyl-carrier protein E2]-N6-octanoyl-L-lysine + Acyl-carrier protein (R12427, EC 2.3.1.181). Catalysed by lipoyl(octanoyl) transferase: DDQ41_03685.
(2) [Lipoyl-carrier protein E2]-N6-octanoyl-L-lysine => Enzyme N6-(dihydrolipoyl)lysine. [Lipoyl-carrier protein E2]-N6-octanoyl-L-lysine + [Fe-S] cluster scaffold protein carrying a [4Fe-4S]2+ cluster + 2 S-Adenosyl-L-methionine + 2 Reduced [2Fe-2S] ferredoxin + 8 H+ <=> Enzyme N6-(dihydrolipoyl)lysine + [Fe-S] cluster scaffold protein + 2 Hydrogen sulfide + 4 Fe2+ + 2 L-Methionine + 2 5'-Deoxyadenosine + 2 Oxidized [2Fe-2S] ferredoxin (R12423, EC 2.8.1.8). Catalysed by lipoyl synthase: lipA (DDQ41_03690).
(3) From the substrate of step 1: Octanoyl-[acp] => [Glycine cleavage system H]-N6-octanoyl-L-lysine. Octanoyl-[acp] + Glycine cleavage system H <=> [Glycine cleavage system H]-N6-octanoyl-L-lysine + Acyl-carrier protein (R12428, EC 2.3.1.181). Catalysed by lipoyl(octanoyl) transferase: DDQ41_03685.
(4) [Glycine cleavage system H]-N6-octanoyl-L-lysine => Dihydrolipoylprotein. [Glycine cleavage system H]-N6-octanoyl-L-lysine + [Fe-S] cluster scaffold protein carrying a [4Fe-4S]2+ cluster + 2 S-Adenosyl-L-methionine + 2 Reduced [2Fe-2S] ferredoxin + 8 H+ <=> Dihydrolipoylprotein + [Fe-S] cluster scaffold protein + 2 Hydrogen sulfide + 4 Fe2+ + 2 L-Methionine + 2 5'-Deoxyadenosine + 2 Oxidized [2Fe-2S] ferredoxin (R12424, EC 2.8.1.8). Catalysed by lipoyl synthase: lipA.

Glycine cleavage system (module M00621, complete in this genome)
(1) Glycine + Lipoylprotein <=> [Protein]-S8-aminomethyldihydrolipoyllysine + CO2 (R03425, EC 1.4.4.2). Catalysed by glycine cleavage system P protein (glycine dehydrogenase): gcvP (DDQ41_10970).
(2) [Protein]-S8-aminomethyldihydrolipoyllysine + Tetrahydrofolate <=> Dihydrolipoylprotein + 5,10-Methylenetetrahydrofolate + Ammonia (R04125, EC 2.1.2.10). Catalysed by glycine cleavage system T protein (aminomethyltransferase): gcvT (DDQ41_20360).
(3) Dihydrolipoylprotein <=> Lipoylprotein. Dihydrolipoylprotein + NAD+ <=> Lipoylprotein + NADH + H+ (R03815, EC 1.8.1.4). Catalysed by dihydrolipoyl dehydrogenase: lpdA.
(4) From the substrate of step 2: Glycine + Tetrahydrofolate => Ammonia + 5,10-Methylenetetrahydrofolate. Glycine + Tetrahydrofolate + NAD+ <=> 5,10-Methylenetetrahydrofolate + Ammonia + CO2 + NADH + H+ (R01221, EC 1.4.1.27). Catalysed by glycine cleavage system P protein (glycine dehydrogenase): gcvP; dihydrolipoyl dehydrogenase: lpdA; glycine cleavage system T protein (aminomethyltransferase): gcvT; glycine cleavage system H protein: gcvH (DDQ41_13055), gcvH (DDQ41_20355).

Further reactions
Links Enzyme N6-(dihydrolipoyl)lysine + 2-Methylpropanoyl-CoA and [Dihydrolipoyllysine-residue (2-methylpropanoyl)transferase] S-(2-methylpropanoyl)dihydrolipoyllysine. 2-Methylpropanoyl-CoA + Enzyme N6-(dihydrolipoyl)lysine <=> CoA + [Dihydrolipoyllysine-residue (2-methylpropanoyl)transferase] S-(2-methylpropanoyl)dihydrolipoyllysine (R02662, EC 2.3.1.168). Catalysed by 2-oxoisovalerate dehydrogenase E2 component (dihydrolipoyl transacylase): DDQ41_16380, DDQ41_16445.
Links Enzyme N6-(dihydrolipoyl)lysine + (S)-2-Methylbutanoyl-CoA and [Dihydrolipoyllysine-residue (2-methylpropanoyl)transferase] S-(2-methylbutanoyl)dihydrolipoyllysine. (S)-2-Methylbutanoyl-CoA + Enzyme N6-(dihydrolipoyl)lysine <=> CoA + [Dihydrolipoyllysine-residue (2-methylpropanoyl)transferase] S-(2-methylbutanoyl)dihydrolipoyllysine (R03174, EC 2.3.1.168). Catalysed by 2-oxoisovalerate dehydrogenase E2 component (dihydrolipoyl transacylase): DDQ41_16380, DDQ41_16445.
Links Enzyme N6-(dihydrolipoyl)lysine + 3-Methylbutanoyl-CoA and [Dihydrolipoyllysine-residue (2-methylpropanoyl)transferase] S-(3-methylbutanoyl)dihydrolipoyllysine. 3-Methylbutanoyl-CoA + Enzyme N6-(dihydrolipoyl)lysine <=> CoA + [Dihydrolipoyllysine-residue (2-methylpropanoyl)transferase] S-(3-methylbutanoyl)dihydrolipoyllysine (R04097, EC 2.3.1.168). Catalysed by 2-oxoisovalerate dehydrogenase E2 component (dihydrolipoyl transacylase): DDQ41_16380, DDQ41_16445.
2-Oxoglutarate + Thiamin diphosphate => 3-Carboxy-1-hydroxypropyl-ThPP. 2-Oxoglutarate + Thiamin diphosphate <=> 3-Carboxy-1-hydroxypropyl-ThPP + CO2 (R00621, EC 1.2.4.2). Catalysed by multifunctional 2-oxoglutarate metabolism enzyme: kgd (DDQ41_23355).
3-Carboxy-1-hydroxypropyl-ThPP + Enzyme N6-(lipoyl)lysine <=> [Dihydrolipoyllysine-residue succinyltransferase] S-succinyldihydrolipoyllysine + Thiamin diphosphate (R03316, EC 1.2.4.2). Catalysed by multifunctional 2-oxoglutarate metabolism enzyme: kgd.
Links Thiamin diphosphate + 3-Methyl-2-oxobutanoic acid and 2-Methyl-1-hydroxypropyl-ThPP. 3-Methyl-2-oxobutanoic acid + Thiamin diphosphate <=> 2-Methyl-1-hydroxypropyl-ThPP + CO2 (R07599, EC 1.2.4.4). Catalysed by 2-oxoisovalerate dehydrogenase E1 component subunit alpha: pdhA (DDQ41_16370), pdhA (DDQ41_16435); 2-oxoisovalerate dehydrogenase E1 component subunit beta: DDQ41_16375, DDQ41_16440.
Links 2-Methyl-1-hydroxypropyl-ThPP + Enzyme N6-(lipoyl)lysine and Thiamin diphosphate + [Dihydrolipoyllysine-residue (2-methylpropanoyl)transferase] S-(2-methylpropanoyl)dihydrolipoyllysine. 2-Methyl-1-hydroxypropyl-ThPP + Enzyme N6-(lipoyl)lysine <=> [Dihydrolipoyllysine-residue (2-methylpropanoyl)transferase] S-(2-methylpropanoyl)dihydrolipoyllysine + Thiamin diphosphate (R07600, EC 1.2.4.4). Catalysed by 2-oxoisovalerate dehydrogenase E1 component subunit alpha: pdhA; 2-oxoisovalerate dehydrogenase E1 component subunit beta: DDQ41_16375, DDQ41_16440.
Links Thiamin diphosphate + 4-Methyl-2-oxopentanoate and 3-Methyl-1-hydroxybutyl-ThPP. 4-Methyl-2-oxopentanoate + Thiamin diphosphate <=> 3-Methyl-1-hydroxybutyl-ThPP + CO2 (R07601, EC 1.2.4.4). Catalysed by 2-oxoisovalerate dehydrogenase E1 component subunit alpha: pdhA; 2-oxoisovalerate dehydrogenase E1 component subunit beta: DDQ41_16375, DDQ41_16440.
Links 3-Methyl-1-hydroxybutyl-ThPP + Enzyme N6-(lipoyl)lysine and Thiamin diphosphate + [Dihydrolipoyllysine-residue (2-methylpropanoyl)transferase] S-(3-methylbutanoyl)dihydrolipoyllysine. 3-Methyl-1-hydroxybutyl-ThPP + Enzyme N6-(lipoyl)lysine <=> [Dihydrolipoyllysine-residue (2-methylpropanoyl)transferase] S-(3-methylbutanoyl)dihydrolipoyllysine + Thiamin diphosphate (R07602, EC 1.2.4.4). Catalysed by 2-oxoisovalerate dehydrogenase E1 component subunit alpha: pdhA; 2-oxoisovalerate dehydrogenase E1 component subunit beta: DDQ41_16375, DDQ41_16440.
Links Thiamin diphosphate + (S)-3-Methyl-2-oxopentanoic acid and 2-Methyl-1-hydroxybutyl-ThPP. (S)-3-Methyl-2-oxopentanoic acid + Thiamin diphosphate <=> 2-Methyl-1-hydroxybutyl-ThPP + CO2 (R07603, EC 1.2.4.4). Catalysed by 2-oxoisovalerate dehydrogenase E1 component subunit alpha: pdhA; 2-oxoisovalerate dehydrogenase E1 component subunit beta: DDQ41_16375, DDQ41_16440.
Links 2-Methyl-1-hydroxybutyl-ThPP + Enzyme N6-(lipoyl)lysine and Thiamin diphosphate + [Dihydrolipoyllysine-residue (2-methylpropanoyl)transferase] S-(2-methylbutanoyl)dihydrolipoyllysine. 2-Methyl-1-hydroxybutyl-ThPP + Enzyme N6-(lipoyl)lysine <=> [Dihydrolipoyllysine-residue (2-methylpropanoyl)transferase] S-(2-methylbutanoyl)dihydrolipoyllysine + Thiamin diphosphate (R07604, EC 1.2.4.4). Catalysed by 2-oxoisovalerate dehydrogenase E1 component subunit alpha: pdhA; 2-oxoisovalerate dehydrogenase E1 component subunit beta: DDQ41_16375, DDQ41_16440.
[Dihydrolipoyllysine-residue succinyltransferase] S-succinyldihydrolipoyllysine => Succinyl-CoA + Enzyme N6-(dihydrolipoyl)lysine. Succinyl-CoA + Enzyme N6-(dihydrolipoyl)lysine <=> CoA + [Dihydrolipoyllysine-residue succinyltransferase] S-succinyldihydrolipoyllysine (R02570, EC 2.3.1.61). Catalysed by multifunctional 2-oxoglutarate metabolism enzyme: kgd.

Modules complete in this genome
Glycine cleavage system (M00621)
Pyruvate oxidation, pyruvate => acetyl-CoA (M00307)
Lipoic acid biosynthesis, plants and bacteria, octanoyl-ACP => dihydrolipoyl-E2/H (M00881)
